Gut microbiome atlas model msp_0857: Amino sugar and nucleotide sugar metabolism
Organism: unclassified Muribaculaceae (metagenomic species pangenome msp_0857)
20 reactions.
The model file names no subsystems; reactions are grouped by the subsystem or pathway that their identifiers have in BiGG, VMH, KEGG or MetaCyc, so a group may be only a fragment of its pathway.

- H2O + Chitobiose => 2 N-Acetyl-D-glucosamine in the cytosol. Hexosaminidase (EC 3.2.1.52), no gene assigned.
- N-Acetyl-D-glucosamine <=> N-Acetyl-D-mannosamine in the cytosol. N-Acyl-D-glucosamine 2-epimerase (EC 5.1.3.8), no gene assigned.
- Neu5Ac <=> Pyruvate + N-Acetyl-D-mannosamine in the cytosol. N-Acetylneuraminate pyruvate-lyase (EC 4.1.3.3), no gene assigned.
- H+ + N-Acetyl-D-glucosamine + Protein N-pros-phosphohistidine => N-Acetyl-D-glucosamine 6-phosphate + Protein histidine in the cytosol. Protein-N(pai)-phosphohistidine:sugar N(pai)-phosphotransferase (EC 2.7.1.69), no gene assigned.
- N-Acetylmuramate + Protein N-pros-phosphohistidine <=> Protein histidine + MurNAc 6-phosphate in the cytosol. Protein-N(pai)-phosphohistidine:sugar N(pai)-phosphotransferase (EC 2.7.1.69), no gene assigned.
- CTP + Neu5Ac => PPi + CMP-N-acetylneuraminate in the cytosol. CTP:N-acylneuraminate cytidylyltransferase (EC 2.7.7.43), no gene assigned.
- D-Glucosamine1-phosphate <=> D-Glucosamine phosphate in the cytosol. D-Glucosamine 1-phosphate 1,6-phosphomutase (EC 5.4.2.10, 5.4.2.2), no gene assigned.
- H2O + D-Glucosamine phosphate <=> NH3 + D-fructose-6-phosphate in the cytosol. D-Glucosamine-6-phosphate ketol-isomerase(deaminating) (EC 3.5.99.6), no gene assigned.
- NADH + H+ + CDP-4-dehydro-6-deoxy-D-glucose => H2O + NAD + CDP-4-dehydro-3,6-dideoxy-D-glucose in the cytosol. CDP-4-dehydro-3,6-dideoxy-D-glucose:NAD+ 3-oxydoreductase (EC 1.17.1.1), no gene assigned.
- NADPH + H+ + CDP-4-dehydro-6-deoxy-D-glucose => H2O + NADP + CDP-4-dehydro-3,6-dideoxy-D-glucose in the cytosol. CDP-4-dehydro-3,6-dideoxy-D-glucose:NADP+ 3-oxydoreductase (EC 1.17.1.1), no gene assigned.
- CTP + NeuNGc => PPi + CMP-NeuNGc in the cytosol. CTP:N-acylneuraminate cytidylyltransferase (EC 2.7.7.43), no gene assigned.
- Acetyl-CoA + D-Glucosamine1-phosphate => CoA + H+ + N-Acetyl-D-glucosamine1-phosphate in the cytosol. Acetyl-CoA:D-glucosamine-1-phosphate N-acetyltransferase (EC 2.3.1.157, 2.3.1.4), no gene assigned.
- UTP + N-Acetyl-D-glucosamine1-phosphate <=> PPi + UDP-N-acetylglucosamine in the cytosol. UTP:N-acetyl-alpha-D-glucosamine-1-phosphate uridylyltransferase (EC 2.7.7.23), no gene assigned.
- UDP-N-acetylglucosamine <=> UDP-N-acetyl-D-mannosamine in the cytosol. UDP-N-acetyl-D-glucosamine 2-epimerase (EC 5.1.3.14), no gene assigned.
- H2O + UDP-N-acetyl-D-mannosamine => UDP + N-Acetyl-D-mannosamine in the cytosol. rxn01953 (EC 3.1.4.-, 5.1.3.14), no gene assigned.
- UDP-N-acetylglucosamine + Phosphoenolpyruvate <=> Phosphate + H+ + UDP-N-acetylglucosamine enolpyruvate in the cytosol. Phosphoenolpyruvate:UDP-N-acetyl-D-glucosamine (EC 2.5.1.7), no gene assigned.
- NADH + H+ + UDP-N-acetylglucosamine enolpyruvate => NAD + UDP-MurNAc in the cytosol. UDP-N-acetylmuramate:NADP+ oxidoreductase (EC 1.1.1.158), no gene assigned.
- NADPH + H+ + UDP-N-acetylglucosamine enolpyruvate => NADP + UDP-MurNAc in the cytosol. UDP-N-acetylmuramate:NADP+ oxidoreductase (EC 1.1.1.158), no gene assigned.
- 2-Oxoglutarate + UDP-L-Ara4N => L-Glutamate + UDP-L-Ara4O in the cytosol. rxn07474 (EC 2.6.1.-), no gene assigned.
- Undecaprenylphosphate + UDP-L-Ara4FN <=> UDP + Undecaprenyl phosphate alpha-L-Ara4FN in the cytosol. rxn07476 (EC 2.7.8.-), no gene assigned.